Pathway: Inositol phosphate metabolism - Gloeothece verrucosa
KEGG pathway cyj00562
Organism: Gloeothece verrucosa (Prokaryotes > Bacteria > Cyanobacteriota > Gloeothece)
The steps and any description are KEGG's general ones. This genome's genes are matched to them by orthology.
Class: Metabolism > Carbohydrate metabolism

## Reactions
* 1D-myo-Inositol 3-phosphate => myo-Inositol. 1D-myo-Inositol 3-phosphate + H2O <=> myo-Inositol + Orthophosphate (R01187, EC 3.1.3.25). Catalysed by myo-inositol-1(or 4)-monophosphatase: Cyan7822_1058, Cyan7822_2764.
* Inositol 1-phosphate => myo-Inositol. Inositol 1-phosphate + H2O <=> myo-Inositol + Orthophosphate (R01185, EC 3.1.3.25). Catalysed by myo-inositol-1(or 4)-monophosphatase: Cyan7822_1058, Cyan7822_2764.
* 2,4,6/3,5-Pentahydroxycyclohexanone <=> 3D-3,5/4-Trihydroxycyclohexane-1,2-dione. 2,4,6/3,5-Pentahydroxycyclohexanone <=> 3D-3,5/4-Trihydroxycyclohexane-1,2-dione + H2O (R02782, EC 4.2.1.44). Catalysed by inosose dehydratase: Cyan7822_5651.
* Glycerone phosphate => D-Glyceraldehyde 3-phosphate. D-Glyceraldehyde 3-phosphate <=> Glycerone phosphate (R01015, EC 5.3.1.1). Catalysed by triosephosphate isomerase (TIM): Cyan7822_1688.
* myo-Inositol 4-phosphate => myo-Inositol. myo-Inositol 4-phosphate + H2O <=> myo-Inositol + Orthophosphate (R01186, EC 3.1.3.25). Catalysed by myo-inositol-1(or 4)-monophosphatase: Cyan7822_1058, Cyan7822_2764.
